CTP biosynthesis via de novo pathway in Rhynochetos jubatus

Class: Pyrimidine metabolism. Proteins placed by automatic annotation (unreviewed entries).

Sub-pathway: CTP from UDP
Step 2 of 2: CTP synthase (glutamine hydrolyzing) (EC 6.3.4.2). Genes: Ctps2 (RHYJUB_R04059, A0A7K6S5L5)
  UTP + L-glutamine + ATP + H2O = CTP + L-glutamate + ADP + phosphate + 2 H(+) [RHEA:26426]
